Multi-process regulation > phosphatidylinositol and inositol phosphate system > degradation > 5-phosphatase activities > type-IV inositol-polyphosphate 5-phosphatase
Trochodendron aralioides, MapMan bin assignment (PLAZA 5.0)

Identifier: 27.5.2.4.3
Parent bin: Multi-process regulation > phosphatidylinositol and inositol phosphate system > degradation > 5-phosphatase activities

Genes assigned to this bin (1):
- TAR381G0530
